Organism: Candidatus Campylobacter infans. Proteins placed by automatic annotation (unreviewed entries).

Member: preQ1 synthase (EC 1.7.1.13). Genes: queF (CINF_1134, A0A7H9CN27)
  7-aminomethyl-7-carbaguanine + 2 NADP(+) = 7-cyano-7-carbaguanine + 2 NADPH + 3 H(+) [RHEA:13409]
Member: tRNA-guanosine(34) preQ1 transglycosylase (EC 2.4.2.29). Genes: tgt (CINF_1193, A0A7H9CJ32)
  7-aminomethyl-7-carbaguanine + guanosine(34) in tRNA = 7-aminomethyl-7-carbaguanosine(34) in tRNA + guanine [RHEA:24104]
Member: S-adenosylmethionine:tRNA ribosyltransferase-isomerase (EC 2.4.99.17). Genes: queA (CINF_0857, A0A7H9CGY7)
  7-aminomethyl-7-carbaguanosine(34) in tRNA + S-adenosyl-L-methionine = epoxyqueuosine(34) in tRNA + adenine + L-methionine + 2 H(+) [RHEA:32155]
Member: epoxyqueuosine reductase (EC 1.17.99.6). Genes: queH (CINF_0277, A0A7H9CFG9)
  epoxyqueuosine(34) in tRNA + AH2 = queuosine(34) in tRNA + A + H2O [RHEA:32159]

Pathway: tRNA-queuosine biosynthesis (trna modification) in Candidatus Campylobacter infans.
